Gut microbiome atlas model msp_0830: Pentose and glucuronate interconversions
Organism: unclassified Rhodospirillaceae (metagenomic species pangenome msp_0830)
3 reactions.
The model file names no subsystems; reactions are grouped by the subsystem or pathway that their identifiers have in BiGG, VMH, KEGG or MetaCyc, so a group may be only a fragment of its pathway.

- UTP + Glucose-1-phosphate ⇌ PPi + UDP-glucose in the cytosol. UTP:alpha-D-glucose-1-phosphate uridylyltransferase (EC 2.7.7.9), no gene assigned.
- H2O + 2 NAD + UDP-glucose → 2 NADH + 3 H+ + UDPglucuronate in the cytosol. UDPglucose:NAD+ oxidoreductase (EC 1.1.1.22), no gene assigned.
- NAD + D-Mannonate ⇌ NADH + H+ + D-Fructuronate in the cytosol. D-Mannonate:NAD+ 5-oxidoreductase (EC 1.1.1.57), no gene assigned.